tRNA modification in Saccharobesus litoralis CCB-QB4

Genome GCF_003063625.1 (Gammaproteobacteria); 42 of 67 orthologous groups present.

- DusA, tRNA-dihydrouridine synthase (COG0042; EC 1.3.1.91): C2869_RS09820 (WP_108602767.1, 319 aa), C2869_RS20445 (WP_108604671.1, 337 aa)
- MiaA, tRNA A37 N6-isopentenylltransferase MiaA (COG0324; EC 2.5.1.75): C2869_RS19790 (WP_108604559.1, 309 aa)
- MiaB, tRNA A37 methylthiotransferase MiaB (COG0621; EC 2.8.4.3): C2869_RS00420 (WP_108601074.1, 473 aa), C2869_RS18580 (WP_108605123.1, 477 aa)
- MiaE, tRNA isopentenyl-2-thiomethyl-A37 hydroxylase MiaE (COG4445): C2869_RS02375 (WP_108601432.1, 190 aa), C2869_RS03205 (WP_108601577.1, 250 aa)
- TsaB, tRNA A37 threonylcarbamoyladenosine modification protein TsaB (COG1214): C2869_RS16115 (WP_108603923.1, 232 aa)
- TsaC, tRNA A37 threonylcarbamoyladenosine synthetase subunit TsaC/SUA5/YrdC (COG0009; EC 2.7.7.87): C2869_RS08470 (WP_108602521.1, 197 aa), C2869_RS15250 (WP_108603781.1, 206 aa)
- TsaD, tRNA A37 threonylcarbamoyltransferase TsaD (COG0533; EC 2.3.1.234): C2869_RS10725 (WP_108602934.1, 340 aa)
- TsaE, tRNA A37 threonylcarbamoyladenosine biosynthesis protein TsaE (COG0802): C2869_RS19775 (WP_108604556.1, 152 aa)
- TcdA, tRNA A37 threonylcarbamoyladenosine dehydratase (COG1179): C2869_RS11775 (WP_108605042.1, 264 aa)
- Bud32, tRNA A37 threonylcarbamoyltransferase component Bud32 (COG3642): C2869_RS10335 (WP_159084127.1, 242 aa)
- TrmB, tRNA G46 N7-methylase TrmB (COG0220; EC 2.1.1.33): C2869_RS10005 (WP_108605029.1, 240 aa), C2869_RS12835 (WP_108603318.1, 217 aa)
- TrmD, tRNA G37 N-methylase TrmD (COG0336; EC 2.1.1.228): C2869_RS16765 (WP_108604037.1, 250 aa)
- MnmA, tRNA U34 2-thiouridine synthase MnmA/TrmU, contains the PP-loop ATPase domain (COG0482; EC 2.8.1.13): C2869_RS13115 (WP_108603368.1, 366 aa)
- MnmC, tRNA U34 5-methylaminomethyl-2-thiouridine-forming methyltransferase MnmC (COG4121; EC 2.1.1.61): C2869_RS17340 (WP_159084216.1, 670 aa)
- MnmE, tRNA U34 5-carboxymethylaminomethyl modifying GTPase MnmE/TrmE (COG0486): C2869_RS08055 (WP_108602446.1, 458 aa)
- MnmG, tRNA U34 5-carboxymethylaminomethyl modifying enzyme MnmG/GidA (COG0445): C2869_RS08205 (WP_108602474.1, 630 aa)
- PcnB, tRNA nucleotidyltransferase/poly(A) polymerase (COG0617; EC 2.7.7.72): C2869_RS10475 (WP_108602885.1, 421 aa), C2869_RS11620 (WP_108605040.1, 433 aa)
- QueA, S-adenosylmethionine:tRNA-ribosyltransferase-isomerase (queuine synthetase) (COG0809; EC 2.4.99.17): C2869_RS00150 (WP_108601025.1, 347 aa)
- QueC, 7-cyano-7-deazaguanine synthase (queuosine biosynthesis) (COG0603; EC 6.3.4.20): C2869_RS00395 (WP_108601070.1, 224 aa)
- QueD, 6-pyruvoyl-tetrahydropterin synthase (COG0720; EC 4.1.2.50): C2869_RS15060 (WP_108603746.1, 291 aa)
- QueE, 7-carboxy-7-deazaguanine synthase NrdG/QueE (COG0602; EC:4.3.99.3): C2869_RS00400 (WP_108604902.1, 214 aa)
- QueFC, NADPH-dependent 7-cyano-7-deazaguanine reductase QueF, C-terminal domain (COG0780; EC 1.7.1.13): C2869_RS01725 (WP_108601318.1, 284 aa)
- QueG, Epoxyqueuosine reductase QueG (queuosine biosynthesis) (COG1600; EC 1.17.99.6): C2869_RS19765 (WP_108605139.1, 380 aa)
- SpoU, tRNA G18 (ribose-2'-O)-methylase SpoU (COG0566; EC 2.1.1.34): C2869_RS10375 (WP_108602865.1, 236 aa), C2869_RS11260 (WP_108603032.1, 247 aa)
- TadA, tRNA(Arg) A34 adenosine deaminase TadA (COG0590; EC 3.5.4.33): C2869_RS19430 (WP_108605134.1, 159 aa)
- RluF, tRNA(Tyr)-35 pseudouridylate synthase RluF (COG1187): C2869_RS00930 (WP_228710852.1, 180 aa), C2869_RS01600 (WP_108601294.1, 282 aa), C2869_RS08195 (WP_108602472.1, 277 aa), C2869_RS15315 (WP_108603792.1, 229 aa)
- Tgt, Queuine/archaeosine tRNA-ribosyltransferase (COG0343; EC 2.4.2.29): C2869_RS03330 (WP_108601601.1, 381 aa)
- TilS, tRNA(Ile)-lysidine synthase TilS/MesJ or tRNA-C32 2-thiocytidine synthase TtcA (COG0037; EC 6.3.4.19;EC 2.8.1.-): C2869_RS14170 (WP_108603562.1, 306 aa), C2869_RS17685 (WP_108604200.1, 464 aa)
- TmcA, tRNA(Met) C34 N-acetyltransferase TmcA (COG1444; EC 2.3.1.193): C2869_RS19450 (WP_108604506.1, 735 aa)
- Trm4, tRNA-C34 or C48 C5-methylase Trm4/Trm9 (COG0144; EC:2.1.1.229;EC 2.1.1.-): C2869_RS08435 (WP_108602514.1, 432 aa), C2869_RS15960 (WP_108603897.1, 486 aa)
- Trm7, tRNA-C32/G34 (ribose-2'-O)-methylase Trm7 (COG0293; EC 2.1.1.205): C2869_RS11810 (WP_108603125.1, 209 aa)
- TrmA, tRNA/tmRNA/rRNA uracil-C5-methylase, TrmA/RlmC/RlmD family (COG2265; EC 2.1.1.35;EC 2.1.1.189;EC 2.1.1.190): C2869_RS12070 (WP_108603173.1, 366 aa), C2869_RS14535 (WP_108603629.1, 455 aa)
- TrmJ, tRNA-C32,U32 (ribose-2'-O)-methylase TrmJ or a related methyltransferase (COG0565; EC 2.1.1.200): C2869_RS13965 (WP_108603523.1, 241 aa)
- CmoM, tRNA-U34 5-carboxymethoxyuridine methylase CmoM (COG2227; EC:2.1.1.-): C2869_RS00390 (WP_108601069.1, 260 aa), C2869_RS05605 (WP_108604974.1, 242 aa)
- TapT, tRNA-U47 aminocarboxypropyltransferase TapT (COG1187; EC:2.5.1.25): C2869_RS00930 (WP_228710852.1, 180 aa), C2869_RS01600 (WP_108601294.1, 282 aa), C2869_RS08195 (WP_108602472.1, 277 aa), C2869_RS15315 (WP_108603792.1, 229 aa)
- TrmL, tRNA(Leu) C34 or U34 (ribose-2'-O)-methylase TrmL, contains SPOUT domain (COG0219; EC 2.1.1.207): C2869_RS08855 (WP_108602593.1, 161 aa), C2869_RS08965 (WP_108602615.1, 175 aa)
- TrmN6, tRNA1(Val) A37 N6-methylase TrmN6 (COG4123; EC 2.1.1.223): C2869_RS02735 (WP_108601494.1, 243 aa)
- TrmO, tRNA (Thr-GGU) A37 N6-methylase (COG1720; EC 2.1.1.-): C2869_RS01710 (WP_108601315.1, 246 aa)
- Trm14, tRNA-G6 N2-methylase Trm14 (COG0116; EC 2.1.1.256): C2869_RS14750 (WP_108603663.1, 703 aa)
- TruA, tRNA-U38,U39,U40 pseudouridine synthase TruA (COG0101; EC 5.4.99.12): C2869_RS13845 (WP_108603501.1, 264 aa)
- TruB, tRNA-U55 pseudouridine synthase TruB (COG0130; EC 5.4.99.25): C2869_RS11870 (WP_199915685.1, 299 aa)
- TruD, tRNA(Glu) U13 pseudouridine synthase TruD (COG0585; EC 5.4.99.27): C2869_RS14580 (WP_108603637.1, 353 aa)
Not found in this genome: Pcc1 (COG2892), Trm11 (COG1041), CCA1 (COG1746), Cgi121 (COG1617), Gcd14 (COG2519), Pus10 (COG1258), SEN2 (COG1676), SelU (COG2603), Tan1 (COG1818), Thg1 (COG4021), TiaS (COG1571), TmcAL (COG1323), Trl1 (COG5324), Trm5 (COG2520), TrmFO (COG1206), Dcm (COG0270), CmoB (COG0500), TrmK (COG2384), TrmR (COG4122), TrmY (COG1901), Trm1 (COG1867), Trm10 (COG2419), Tyw1 (COG0731), Tyw3 (COG1590),  (COG2117)
